Pathway: Virion - Herpesvirus - Haliotis asinina (tropical abalone)
KEGG pathway hasi03266
Organism: Haliotis asinina (tropical abalone) (Eukaryotes > Animals > other Protostomes > Mollusks)
Projected from a reference pathway through KEGG orthologs, so not all of it need apply to this organism.
Only part of this genome's gene assignments is listed here.
Class: Genetic Information Processing > Information processing in viruses

Genes
* 137286325: insulin-like growth factor 2 receptor [K06564]
